MapMan bin: Secondary metabolism > phenolics > flavonoid biosynthesis > polyketide/acetate pathway
Species: Aegilops tauschii
Database: MapMan bin assignment (PLAZA 5.0)
Identifier: 9.2.2.1
Parent bin: Secondary metabolism > phenolics > flavonoid biosynthesis
Child terms with annotated genes: Secondary metabolism > phenolics > flavonoid biosynthesis > polyketide/acetate pathway > enoyl-CoA hydratase (ECH) (1); Secondary metabolism > phenolics > flavonoid biosynthesis > polyketide/acetate pathway > hydroxyacyl-CoA dehydrogenase (HCD) (1); Secondary metabolism > phenolics > flavonoid biosynthesis > polyketide/acetate pathway > 3-ketoacyl-CoA thiolase (KAT) (2); Secondary metabolism > phenolics > flavonoid biosynthesis > polyketide/acetate pathway > acetyl-CoA carboxylase (ACC) (1)

Secondary metabolism > phenolics > flavonoid biosynthesis > polyketide/acetate pathway > enoyl-CoA hydratase (ECH) (1):
AET3Gv20687100

Secondary metabolism > phenolics > flavonoid biosynthesis > polyketide/acetate pathway > hydroxyacyl-CoA dehydrogenase (HCD) (1):
AET3Gv20895300

Secondary metabolism > phenolics > flavonoid biosynthesis > polyketide/acetate pathway > 3-ketoacyl-CoA thiolase (KAT) (2):
AET1Gv20369200, AET6Gv20957100

Secondary metabolism > phenolics > flavonoid biosynthesis > polyketide/acetate pathway > acetyl-CoA carboxylase (ACC) (1):
- AET3Gv21106200
